L-isoleucine biosynthesis in Suillus luteus UH-Slu-Lm8-n1

Class: Amino-acid biosynthesis. Proteins placed by automatic annotation (unreviewed entries).

Sub-pathway: 2-oxobutanoate from L-threonine
Step 1 of 1: threonine ammonia-lyase (EC 4.3.1.19). Genes: CY34DRAFT_799662 (A0A0D0AA60)
  L-threonine = 2-oxobutanoate + NH4(+) [RHEA:22108]

Sub-pathway: L-isoleucine from 2-oxobutanoate
Step 1 of 4: acetolactate synthase (EC 2.2.1.6). Genes: CY34DRAFT_800373 (A0A0D0BU03)
  2 pyruvate + H(+) = (2S)-2-acetolactate + CO2 [RHEA:25249]
Step 2 of 4: ketol-acid reductoisomerase (NADP(+)) (EC 1.1.1.86); ketol-acid reductoisomerase [NAD(P)(+)] (EC 1.1.1.383). Genes: CY34DRAFT_97448 (A0A0C9ZB01), CY34DRAFT_459546 (A0A0C9ZJ13), CY34DRAFT_801468 (A0A0D0BHJ0)
  (2R)-2,3-dihydroxy-3-methylbutanoate + NADP(+) = (2S)-2-acetolactate + NADPH + H(+) [RHEA:22068]
  (2R,3R)-2,3-dihydroxy-3-methylpentanoate + NADP(+) = (S)-2-ethyl-2-hydroxy-3-oxobutanoate + NADPH + H(+) [RHEA:13493]
Step 3 of 4: dihydroxy-acid dehydratase (EC 4.2.1.9). Genes: CY34DRAFT_808812 (A0A0D0AXA9)
  (2R)-2,3-dihydroxy-3-methylbutanoate = 3-methyl-2-oxobutanoate + H2O [RHEA:24809]
  (2R,3R)-2,3-dihydroxy-3-methylpentanoate = (S)-3-methyl-2-oxopentanoate + H2O [RHEA:27694]
Step 3 of 4: dihydroxy-acid dehydratase (EC 4.2.1.9). Genes: CY34DRAFT_802200 (A0A0D0ASX7)
  (2R,3R)-2,3-dihydroxy-3-methylpentanoate = (S)-3-methyl-2-oxopentanoate + H2O [RHEA:27694]
  (2R)-2,3-dihydroxy-3-methylbutanoate = 3-methyl-2-oxobutanoate + H2O [RHEA:24809]

Not placed at a step:
Other members. Genes: CY34DRAFT_806474 (A0A0D0BCA3)
